Lipoprotein biosynthesis (N-acyl transfer) in Pseudomonas protegens CHA0

Class: Protein modification. Proteins placed by automatic annotation (unreviewed entries).

Member: apolipoprotein N-acyltransferase (EC 2.3.1.269). Genes: lnt (PFLCHA0_c54060, A0A2C9ETZ7)
  N-terminal S-1,2-diacyl-sn-glyceryl-L-cysteinyl-[lipoprotein] + a glycerophospholipid = N-acyl-S-1,2-diacyl-sn-glyceryl-L-cysteinyl-[lipoprotein] + a 2-acyl-sn-glycero-3-phospholipid + H(+) [RHEA:48228]
